Organism: Faecalicatena orotica. Proteins placed by automatic annotation (unreviewed entries).

Sub-pathway: isopentenyl diphosphate from 1-deoxy-D-xylulose 5-phosphate
Step 1 of 6: 1-deoxy-D-xylulose-5-phosphate reductoisomerase (EC 1.1.1.267). Genes: dxr (A8806_107223, A0A2Y9BE79)
  2-C-methyl-D-erythritol 4-phosphate + NADP(+) = 1-deoxy-D-xylulose 5-phosphate + NADPH + H(+) [RHEA:13717]
Step 2 of 6: 2-C-methyl-D-erythritol 4-phosphate cytidylyltransferase (EC 2.7.7.60). Genes: A8806_101362 (A0A2Y9BAW8), ispD (A8806_12538, A0A2Y9BMW7)
  2-C-methyl-D-erythritol 4-phosphate + CTP + H(+) = 4-CDP-2-C-methyl-D-erythritol + diphosphate [RHEA:13429]
Step 3 of 6: 4-(cytidine 5'-diphospho)-2-C-methyl-D-erythritol kinase (EC 2.7.1.148). Genes: ispE (A8806_102135, A0A2Y9BAE3)
  4-CDP-2-C-methyl-D-erythritol + ATP = 4-CDP-2-C-methyl-D-erythritol 2-phosphate + ADP + H(+) [RHEA:18437]
Step 4 of 6: 2-C-methyl-D-erythritol 2,4-cyclodiphosphate synthase (EC 4.6.1.12). Genes: ispF (A8806_115149, A0A2Y9BKH0)
  4-CDP-2-C-methyl-D-erythritol 2-phosphate = 2-C-methyl-D-erythritol 2,4-cyclic diphosphate + CMP [RHEA:23864]
Step 5 of 6: (E)-4-hydroxy-3-methylbut-2-enyl-diphosphate synthase (flavodoxin) (EC 1.17.7.3). Genes: ispG (A8806_115100, A0A2Y9BK52)
  (2E)-4-hydroxy-3-methylbut-2-enyl diphosphate + oxidized [flavodoxin] + H2O + 2 H(+) = 2-C-methyl-D-erythritol 2,4-cyclic diphosphate + reduced [flavodoxin] [RHEA:43604]
Step 6 of 6: 4-hydroxy-3-methylbut-2-enyl diphosphate reductase (EC 1.17.7.4). Genes: ispH (A8806_10322, A0A2Y9BA61)
  dimethylallyl diphosphate + 2 oxidized [2Fe-2S]-[ferredoxin] + H2O = (2E)-4-hydroxy-3-methylbut-2-enyl diphosphate + 2 reduced [2Fe-2S]-[ferredoxin] + 2 H(+) [RHEA:24825]
  isopentenyl diphosphate + 2 oxidized [2Fe-2S]-[ferredoxin] + H2O = (2E)-4-hydroxy-3-methylbut-2-enyl diphosphate + 2 reduced [2Fe-2S]-[ferredoxin] + 2 H(+) [RHEA:24488]

Pathway: isopentenyl diphosphate biosynthesis via DXP pathway (isoprenoid biosynthesis) in Faecalicatena orotica.
